Phenylacetate degradation in Soonwooa buanensis

Class: Aromatic compound metabolism. Proteins placed by automatic annotation (unreviewed entries).

Member: phenylacetate--CoA ligase (EC 6.2.1.30). Genes: SAMN05660477_01453 (A0A1T5EIT0)
  2-phenylacetate + ATP + CoA = phenylacetyl-CoA + AMP + diphosphate [RHEA:20956]
